Organism: Xylanimonas protaetiae. Proteins placed by automatic annotation (unreviewed entries).

Other members. Genes: prcB (ET471_13210, A0A4P6F584), pafA (ET471_13220, A0A4P6F5G9), prcA (ET471_13215, A0A4P6F7M4), pup (ET471_13205, A0A4V0YGD8)

Pathway: proteasomal Pup-dependent pathway (protein degradation) in Xylanimonas protaetiae.
